Protein lipoylation via endogenous pathway in Genlisea aurea

Class: Protein modification. Proteins placed by automatic annotation (unreviewed entries).

Other members. Genes: M569_09372 (S8CL19), M569_05765 (S8E958)
